A KEGG organism pathway
Organism: Deinococcus ficus (Prokaryotes > Bacteria > Deinococcota > Deinococcus)
The steps and any description are KEGG's general ones. This genome's genes are matched to them by orthology.

## Reactions
UDP-glucose => UDP-glucuronate. UDP-glucose + H2O + 2 NAD+ <=> UDP-glucuronate + 2 NADH + 2 H+ (R00286, EC 1.1.1.22). Catalysed by UDPglucose 6-dehydrogenase: DFI_18100.
L-Gulonate <=> L-Gulono-1,4-lactone. L-Gulono-1,4-lactone + H2O <=> L-Gulonate (R02933, EC 3.1.1.17). Catalysed by gluconolactonase: DFI_13040.
D-Glucuronolactone <=> D-Glucarate. D-Glucuronolactone + NAD+ + 2 H2O <=> D-Glucarate + NADH + H+ (R02957, EC 1.2.1.3). Catalysed by aldehyde dehydrogenase (NAD+): DFI_01415.
2,5-Dioxopentanoate <=> 2-Oxoglutarate. 2,5-Dioxopentanoate + NADP+ + H2O <=> 2-Oxoglutarate + NADPH + H+ (R00264, EC 1.2.1.26, 1.2.1.3). Catalysed by aldehyde dehydrogenase (NAD+): DFI_01415; 2,5-dioxopentanoate dehydrogenase: DFI_14760.
D-Galacturonate => D-Galactaro-1,5-lactone. D-Galacturonate + NAD+ <=> D-Galactaro-1,5-lactone + NADH + H+ (R10841, EC 1.1.1.203). Catalysed by uronate dehydrogenase: DFI_17465.

The pathway described above: Ascorbate and aldarate metabolism - Deinococcus ficus
KEGG pathway dfc00053
Class: Metabolism > Carbohydrate metabolism
